MapMan bin: Protein modification > glycosylation
Species: Setaria italica
Database: MapMan bin assignment (PLAZA 5.0)
Identifier: 18.1
Parent bin: Protein modification
Child terms with annotated genes: Protein modification > glycosylation > N-linked glycosylation (65); Protein modification > glycosylation > O-linked glycosylation (18); Protein modification > glycosylation > C-linked glycosylation (3)

Protein modification > glycosylation > N-linked glycosylation (65):
- Seita.3G240700
- Seita.1G048300
- Seita.1G280100
- Seita.7G228900
- Seita.2G420400
- Seita.2G316900
- Seita.7G207600
- Seita.9G285400
- Seita.7G045900
- Seita.9G072400
- Seita.5G423700
- Seita.9G185900
- Seita.3G017000
- Seita.1G157700
- Seita.1G359200
- Seita.1G277200
- Seita.7G287400
- Seita.9G489300
- Seita.4G270000
- Seita.2G309500
- Seita.J028400
- Seita.9G487800
- Seita.9G032600
- Seita.9G018100
- Seita.1G090000
- Seita.5G431100
- Seita.2G411600
- Seita.4G099300
- Seita.1G352500
- Seita.4G008900
- Seita.1G220800
- Seita.5G041500
- Seita.9G029800
- Seita.3G240800
- Seita.9G555200
- Seita.7G217400
- Seita.2G081100
- Seita.5G387700
- Seita.2G365000
- Seita.7G157600
- Seita.6G092700
- Seita.6G017600
- Seita.5G315400
- Seita.5G409400
- Seita.8G109700
- Seita.5G147100
- Seita.7G207500
- Seita.9G505100
- Seita.9G416400
- Seita.3G175500
- Seita.4G107900
- Seita.7G228800
- Seita.3G368900
- Seita.6G203300
- Seita.6G058900
- Seita.3G061000
- Seita.6G181200
- Seita.7G279300
- Seita.5G121500
- Seita.2G157900
- Seita.1G207500
- Seita.9G518200
- Seita.7G279200
- Seita.9G377800
- Seita.2G128600

Protein modification > glycosylation > O-linked glycosylation (18):
Seita.1G074100, Seita.9G048700, Seita.2G372400, Seita.4G055200, Seita.6G133000, Seita.5G045200, Seita.6G248900, Seita.3G393900, Seita.9G178800, Seita.6G074700, Seita.3G259700, Seita.2G072100, Seita.1G162000, Seita.9G048400, Seita.9G355100, Seita.5G426400, Seita.9G132100, Seita.2G072400

Protein modification > glycosylation > C-linked glycosylation (3):
- Seita.4G127100
- Seita.4G127300
- Seita.4G127200
